Organism: Nocardioides panaciterrulae. Proteins placed by automatic annotation (unreviewed entries).

Member: glycerol-3-phosphate dehydrogenase [NAD(P)(+)] (EC 1.1.1.94); glycerol-3-phosphate dehydrogenase (NAD(+)) (EC 1.1.1.8). Genes: gpsA (BJZ21_002540, A0A7Y9JB64)
  sn-glycerol 3-phosphate + NAD(+) = dihydroxyacetone phosphate + NADH + H(+) [RHEA:11092]
  sn-glycerol 3-phosphate + NADP(+) = dihydroxyacetone phosphate + NADPH + H(+) [RHEA:11096]

Pathway: glycerophospholipid metabolism (membrane lipid metabolism) in Nocardioides panaciterrulae.
